Organism: Azorhizobium caulinodans ORS 571, genome GCF_000010525.1 (Alphaproteobacteria); 17 of 20 orthologous groups of one pathway present.

- PurF, Glutamine phosphoribosylpyrophosphate amidotransferase (COG0034; EC 2.4.2.14): AZC_RS02715 (WP_012169066.1, 520 aa)
- PurD, Phosphoribosylamine-glycine ligase (COG0151; EC 6.3.4.13): AZC_RS12350 (WP_043879288.1, 418 aa)
- PurN, Folate-dependent phosphoribosylglycinamide formyltransferase (COG0299; EC 2.1.2.2): AZC_RS21335 (WP_012172680.1, 218 aa)
- PurU, Formyltetrahydrofolate hydrolase (COG0788; EC 3.5.1.10): AZC_RS07085 (WP_012169904.1, 314 aa), AZC_RS07680 (WP_012170020.1, 289 aa)
- PurL1, Phosphoribosylformylglycinamidine (FGAM) synthase, synthetase domain (COG0046; EC 6.3.5.3): AZC_RS11550 (WP_012170758.1, 735 aa)
- PurL2, Phosphoribosylformylglycinamidine (FGAM) synthase, glutamine amidotransferase domain (COG0047; EC 6.3.5.3): AZC_RS11545 (WP_012170757.1, 232 aa)
- PurS, Phosphoribosylformylglycinamidine (FGAM) synthase, PurS subunit (COG1828; EC 6.3.5.3): AZC_RS11540 (WP_012170756.1, 80 aa)
- PurM, Phosphoribosylaminoimidazole (AIR) synthetase (COG0150; EC 6.3.3.1): AZC_RS21340 (WP_012172681.1, 356 aa)
- PurK, Phosphoribosylaminoimidazole carboxylase (NCAIR synthetase) (COG0026; EC 6.3.4.18): AZC_RS12490 (WP_012170940.1, 364 aa)
- PurE, Phosphoribosylcarboxyaminoimidazole (NCAIR) mutase (COG0041; EC 5.4.99.18): AZC_RS12485 (WP_012170939.1, 160 aa)
- PurC, Phosphoribosylaminoimidazole-succinocarboxamide (SAICAR) synthase (COG0152; EC 6.3.2.6): AZC_RS11535 (WP_012170755.1, 264 aa)
- PurB, Adenylosuccinate lyase (COG0015; EC 4.3.2.2): AZC_RS07420 (WP_012169969.1, 354 aa), AZC_RS11580 (WP_012170764.1, 435 aa)
- PurH, Phosphoribosylaminoimidazolecarboxamide formyltransferase (AICAR transformylase) (COG0138; EC 2.1.2.3): AZC_RS24065 (WP_012173215.1, 529 aa)
- PurA, Adenylosuccinate synthase (COG0104; EC 6.3.4.4): AZC_RS23930 (WP_043879832.1, 430 aa)
- GuaB, IMP dehydrogenase/GMP reductase (COG0516; EC 1.1.1.205): AZC_RS22220 (WP_043879744.1, 500 aa)
- GuaA1, GMP synthase, glutamine amidotransferase domain (COG0518; EC 6.3.5.2): AZC_RS01790 (WP_012168884.1, 251 aa), AZC_RS19080 (WP_012172228.1, 515 aa), AZC_RS23535 (WP_012173113.1, 288 aa)
- GuaA2, GMP synthase, PP-ATPase domain/subunit (COG0519; EC 6.3.5.2): AZC_RS19080 (WP_012172228.1, 515 aa)
Not found in this genome: PurT (COG0027), PurP (COG1759), PurO (COG3363)

Pathway or system: Purine biosynthesis.
